A KEGG organism pathway
Organism: Pseudomonas viridinivis (Prokaryotes > Bacteria > other Gammaproteobacteria > Pseudomonas)
The steps and any description are KEGG's general ones. This genome's genes are matched to them by orthology.
Only part of this genome's gene assignments is listed here.

[Reactions]
  Phenol => 4-Hydroxybenzoate. 4-Hydroxybenzoate <=> Phenol + CO2 (R01238, EC 4.1.1.61). Catalysed by flavin prenyltransferase: ubiX (AABC73_25000).

The pathway described above: Aminobenzoate degradation - Pseudomonas viridinivis
KEGG pathway pvii00627
Class: Metabolism > Xenobiotics biodegradation and metabolism
